Organism: Tatumella morbirosei. Proteins placed by automatic annotation (unreviewed entries).

Sub-pathway: FAD from FMN
Step 1 of 1: FAD synthase (EC 2.7.7.2); riboflavin kinase (EC 2.7.1.26). Genes: HA49_19345 (A0A095U7V2)
  FMN + ATP + H(+) = FAD + diphosphate [RHEA:17237]
  riboflavin + ATP = FMN + ADP + H(+) [RHEA:14357]

Pathway: FAD biosynthesis (cofactor biosynthesis) in Tatumella morbirosei.
